Pathway: O-Antigen nucleotide sugar biosynthesis - Cyanobacterium sp. HL-69
KEGG pathway cyl00541
Organism: Cyanobacterium sp. HL-69 (Prokaryotes > Bacteria > Cyanobacteriota > Cyanobacterium)
Derived from the reference map by orthology, which does not show that the pathway is active here.
Class: Metabolism > Glycan biosynthesis and metabolism

## dTDP-L-Rha biosynthesis, Glc-1P => dTDP-L-Rha (module M00793, complete in this genome)
1) D-Glucose 1-phosphate => dTDP-glucose. dTTP + D-Glucose 1-phosphate <=> Diphosphate + dTDP-glucose (R02328, EC 2.7.7.24). Catalysed by glucose-1-phosphate thymidylyltransferase: rfbA-2 (AA637_14970).
2) dTDP-glucose => dTDP-4-oxo-6-deoxy-D-glucose. dTDP-glucose <=> dTDP-4-oxo-6-deoxy-D-glucose + H2O (R06513, EC 4.2.1.46). Catalysed by dTDP-glucose 4,6-dehydratase: rfbB-2 (AA637_14960).
3) dTDP-4-oxo-6-deoxy-D-glucose <=> dTDP-4-dehydro-beta-L-rhamnose (R06514, EC 5.1.3.13). Catalysed by dTDP-4-dehydrorhamnose 3,5-epimerase/reductase: rfbC-rfbD (AA637_14965).
4) dTDP-4-dehydro-beta-L-rhamnose => dTDP-L-rhamnose. dTDP-L-rhamnose + NADP+ <=> dTDP-4-dehydro-beta-L-rhamnose + NADPH + H+ (R02777, EC 1.1.1.133). Catalysed by dTDP-4-dehydrorhamnose 3,5-epimerase/reductase: rfbC-rfbD.

## GDP-L-Fuc biosynthesis, GDP-Man => GDP-L-Fuc (module M01016, complete in this genome)
1) GDP-mannose => GDP-4-dehydro-6-deoxy-D-mannose. GDP-mannose <=> GDP-4-dehydro-6-deoxy-D-mannose + H2O (R00888, EC 4.2.1.47). Catalysed by GDPmannose 4,6-dehydratase: gmd (AA637_09245), gmd-2 (AA637_10560).
2) GDP-4-dehydro-6-deoxy-D-mannose => GDP-L-fucose. GDP-L-fucose + NADP+ <=> GDP-4-dehydro-6-deoxy-D-mannose + NADPH + H+ (R05692, EC 1.1.1.271). Catalysed by GDP-L-fucose synthase: fcI (AA637_09250).

## ADP-LDmanHep biosynthesis, sedoheptulose-7P => ADP-LDmanHep (module M00064, partly present)
1) Sedoheptulose 7-phosphate => D-glycero-beta-D-manno-Heptose 7-phosphate. Reaction R05645. No gene is listed for this step.
2) D-glycero-beta-D-manno-Heptose 7-phosphate => D-glycero-beta-D-manno-Heptose 1,7-bisphosphate. ATP + D-glycero-beta-D-manno-Heptose 7-phosphate <=> ADP + D-glycero-beta-D-manno-Heptose 1,7-bisphosphate (R05646, EC 2.7.1.167). Catalysed by D-glycero-beta-D-manno-heptose-7-phosphate kinase: AA637_03425.
3) D-glycero-beta-D-manno-Heptose 1,7-bisphosphate => D-glycero-beta-D-manno-Heptose 1-phosphate. D-glycero-beta-D-manno-Heptose 1,7-bisphosphate + H2O <=> D-glycero-beta-D-manno-Heptose 1-phosphate + Orthophosphate (R05647, EC 3.1.3.82). Catalysed by D-glycero-D-manno-heptose 1,7-bisphosphate phosphatase: gmhB (AA637_03295).
4) D-glycero-beta-D-manno-Heptose 1-phosphate => ADP-D-glycero-beta-D-manno-heptose. ATP + D-glycero-beta-D-manno-Heptose 1-phosphate <=> Diphosphate + ADP-D-glycero-beta-D-manno-heptose (R05644, EC 2.7.7.70). Catalysed by D-glycero-beta-D-manno-heptose 1-phosphate adenylyltransferase: AA637_13305.
5) ADP-D-glycero-beta-D-manno-heptose => ADP-L-glycero-beta-D-manno-heptose. Reaction R05176. No gene is listed for this step.

## Further reactions
* UDP-glucose => UDP-glucuronate. UDP-glucose + H2O + 2 NAD+ <=> UDP-glucuronate + 2 NADH + 2 H+ (R00286, EC 1.1.1.22). Catalysed by UDPglucose 6-dehydrogenase: ugd (AA637_05640).
* D-glycero-alpha-D-manno-Heptose 1,7-bisphosphate => D-glycero-alpha-D-manno-Heptose 1-phosphate. D-glycero-alpha-D-manno-Heptose 1,7-bisphosphate + H2O <=> D-glycero-alpha-D-manno-Heptose 1-phosphate + Orthophosphate (R09771, EC 3.1.3.83). Catalysed by D-glycero-D-manno-heptose 1,7-bisphosphate phosphatase: gmhB.
* UDP-N-acetyl-alpha-D-glucosamine <=> UDP-N-acetyl-D-mannosamine (R00420, EC 5.1.3.14). Catalysed by UDP-N-acetylglucosamine 2-epimerase (non-hydrolysing): wecB (AA637_15250).
* D-Mannose 1-phosphate <=> GDP-mannose. GTP + D-Mannose 1-phosphate <=> Diphosphate + GDP-mannose (R00885, EC 2.7.7.13). Catalysed by mannose-1-phosphate guanylyltransferase: manC (AA637_12255); mannose-1-phosphate guanylyltransferase / phosphomannomutase: AA637_09150.
* D-Glucose 1-phosphate <=> UDP-glucose. UTP + D-Glucose 1-phosphate <=> Diphosphate + UDP-glucose (R00289, EC 2.7.7.9). Catalysed by UTP---glucose-1-phosphate uridylyltransferase: AA637_00935.
* N-Acetyl-alpha-D-glucosamine 1-phosphate => UDP-N-acetyl-alpha-D-glucosamine. UTP + N-Acetyl-alpha-D-glucosamine 1-phosphate <=> Diphosphate + UDP-N-acetyl-alpha-D-glucosamine (R00416, EC 2.7.7.23). Catalysed by bifunctional UDP-N-acetylglucosamine pyrophosphorylase / glucosamine-1-phosphate N-acetyltransferase: glmU (AA637_01715).

## Modules complete in this genome
* dTDP-L-Rha biosynthesis, Glc-1P => dTDP-L-Rha (M00793)
* GDP-L-Fuc biosynthesis, GDP-Man => GDP-L-Fuc (M01016)
